Organism: Thauera aminoaromatica. Proteins placed by automatic annotation (unreviewed entries).

Sub-pathway: FAD from FMN
Step 1 of 1: FAD synthase (EC 2.7.7.2); riboflavin kinase (EC 2.7.1.26). Genes: Tmz1t_1782 (C4ZKL7)
  FMN + ATP + H(+) = FAD + diphosphate [RHEA:17237]
  riboflavin + ATP = FMN + ADP + H(+) [RHEA:14357]

Pathway: FAD biosynthesis (cofactor biosynthesis) in Thauera aminoaromatica.
